One subsystem of AGORA2 Coprococcus eutactus ERR1022346, a genome-scale metabolic model of Coprococcus eutactus ERR1022346, version 2.01: 6 reactions and 6 genes.

- Acetyl-CoA + L-glutamate → N-acetyl-L-glutamate(2-) + CoA + H+ in the cytosol. N-acetylglutamate synthase (EC 2.3.1.1), encoded by ERR1022346.contigs.RAST.CDS.2840 or ERR1022346.contigs.RAST.CDS.512.
- 2-acetamido-5-oxopentanoate + NADP+ + phosphate ⇌ N-acetyl-L-gamma-glutamyl phosphate(3-) + H+ + NADPH in the cytosol. N-acetyl-g-glutamyl-phosphate reductase (EC 1.2.1.38), encoded by ERR1022346.contigs.RAST.CDS.2841.
- L-arginine + H2O → Ornithine + Urea in the cytosol. Arginase (EC 3.5.3.1), encoded by ERR1022346.contigs.RAST.CDS.551.
- Carbamoyl phosphate + Ornithine ⇌ L-citrulline + H+ + phosphate in the cytosol. ornithine carbamoyltransferase (EC 2.1.3.3), encoded by ERR1022346.contigs.RAST.CDS.2008.
- H+ + Ornithine → CO2 + Putrescine in the cytosol. Ornithine Decarboxylase (EC 4.1.1.17), encoded by ERR1022346.contigs.RAST.CDS.1938.
- L-Glutamate 5-semialdehyde → 1-Pyrroline-5-carboxylate + H2O + H+ in the cytosol. L-Glutamate 5-Semialdehyde Dehydratase (Spontaneous), no gene assigned.

Subsystem: Urea cycle